D-alanine biosynthesis in Spongiibacter nanhainus

Class: Amino-acid biosynthesis. Proteins placed by automatic annotation (unreviewed entries).

Sub-pathway: D-alanine from L-alanine
Step 1 of 1: alanine racemase (EC 5.1.1.1). Genes: alr (I6N98_09455, A0A7T4QXT3)
  L-alanine = D-alanine [RHEA:20249]
